Riboflavin metabolism - Leptolyngbya boryana
KEGG pathway lbo00740
Organism: Leptolyngbya boryana (Prokaryotes > Bacteria > Cyanobacteriota > Leptolyngbya)
Projected from a reference pathway through KEGG orthologs, so not all of it need apply to this organism.
Class: Metabolism > Metabolism of cofactors and vitamins

Riboflavin biosynthesis, plants and bacteria, GTP => riboflavin/FMN/FAD (module M00125, partly present)
(1) GTP => 2,5-Diamino-6-(5-phospho-D-ribosylamino)pyrimidin-4(3H)-one. GTP + 4 H2O <=> Formate + 2,5-Diamino-6-(5-phospho-D-ribosylamino)pyrimidin-4(3H)-one + 2 Orthophosphate (R00425, EC 3.5.4.25). Catalysed by 3,4-dihydroxy 2-butanone 4-phosphate synthase / GTP cyclohydrolase II: LBWT_23940.
(2) 2,5-Diamino-6-(5-phospho-D-ribosylamino)pyrimidin-4(3H)-one => 5-Amino-6-(5'-phosphoribosylamino)uracil. 2,5-Diamino-6-(5-phospho-D-ribosylamino)pyrimidin-4(3H)-one + H2O <=> 5-Amino-6-(5'-phosphoribosylamino)uracil + Ammonia (R03459, EC 3.5.4.26). Catalysed by diaminohydroxyphosphoribosylaminopyrimidine deaminase / 5-amino-6-(5-phosphoribosylamino)uracil reductase: LBWT_52560.
(3) 5-Amino-6-(5'-phosphoribosylamino)uracil => 5-Amino-6-(5'-phospho-D-ribitylamino)uracil. 5-Amino-6-(5'-phospho-D-ribitylamino)uracil + NADP+ <=> 5-Amino-6-(5'-phosphoribosylamino)uracil + NADPH + H+ (R03458, EC 1.1.1.193). Catalysed by diaminohydroxyphosphoribosylaminopyrimidine deaminase / 5-amino-6-(5-phosphoribosylamino)uracil reductase: LBWT_52560.
(4) 5-Amino-6-(5'-phospho-D-ribitylamino)uracil => 5-Amino-6-(1-D-ribitylamino)uracil. Reaction R07280. No gene is listed for this step.
(5) New starting compound: D-Ribulose 5-phosphate => L-3,4-Dihydroxybutan-2-one 4-phosphate. D-Ribulose 5-phosphate <=> L-3,4-Dihydroxybutan-2-one 4-phosphate + Formate (R07281, EC 4.1.99.12). Catalysed by 3,4-dihydroxy 2-butanone 4-phosphate synthase / GTP cyclohydrolase II: LBWT_23940.
(6) 5-Amino-6-(1-D-ribitylamino)uracil + L-3,4-Dihydroxybutan-2-one 4-phosphate => 6,7-Dimethyl-8-(D-ribityl)lumazine. 5-Amino-6-(1-D-ribitylamino)uracil + L-3,4-Dihydroxybutan-2-one 4-phosphate <=> 6,7-Dimethyl-8-(D-ribityl)lumazine + 2 H2O + Orthophosphate (R04457, EC 2.5.1.78). Catalysed by 6,7-dimethyl-8-ribityllumazine synthase: LBWT_5070.
(7) 6,7-Dimethyl-8-(D-ribityl)lumazine => Riboflavin. 2 6,7-Dimethyl-8-(D-ribityl)lumazine <=> Riboflavin + 5-Amino-6-(1-D-ribitylamino)uracil (R00066, EC 2.5.1.9). Catalysed by riboflavin synthase: LBWT_15110.
(8) Riboflavin => FMN. ATP + Riboflavin <=> ADP + FMN (R00549, EC 2.7.1.26). Catalysed by riboflavin kinase / FMN adenylyltransferase: LBWT_43400.
(9) FMN => FAD. ATP + FMN <=> Diphosphate + FAD (R00161, EC 2.7.7.2). Catalysed by riboflavin kinase / FMN adenylyltransferase: LBWT_43400.

Further reactions
Dimethylallyl phosphate + Reduced FMN => Prenylated FMNH2. Dimethylallyl phosphate + Reduced FMN <=> Prenylated FMNH2 + Orthophosphate (R11225, EC 2.5.1.129). Catalysed by flavin prenyltransferase: LBWT_33960.
FMN => Reduced FMN. Reduced FMN + NADP+ <=> FMN + NADPH + H+ (R05706, EC 1.5.1.38). Catalysed by FMN reductase: LBWT_5770.
Dimethylallyl diphosphate => Dimethylallyl phosphate. Dimethylallyl diphosphate + H2O <=> Dimethylallyl phosphate + Orthophosphate (R12896, EC 3.6.1.-). Catalysed by ADP-ribose diphosphatase: LBWT_17400, LBWT_27410.
